Chlorocyclohexane and chlorobenzene degradation - Halobacterium sp. DL1
KEGG pathway hdl00361
Organism: Halobacterium sp. DL1 (Prokaryotes > Archaea > Methanobacteriota > Halobacterium)
Derived from the reference map by orthology, which does not show that the pathway is active here.
Class: Metabolism > Xenobiotics biodegradation and metabolism

[Reactions]
  Chloroacetic acid => Glycolate. Chloroacetic acid + H2O <=> Glycolate + Hydrochloric acid (R05287, EC 3.8.1.2). Catalysed by 2-haloacid dehalogenase: HALDL1_03915.
  4-Chlorocatechol => 5-Chloro-2-hydroxymuconic semialdehyde. 4-Chlorocatechol + Oxygen <=> 5-Chloro-2-hydroxymuconic semialdehyde (R05406, EC 1.13.11.2). Catalysed by catechol 2,3-dioxygenase: HALDL1_05275.
